A KEGG organism pathway
Organism: Dryobates pubescens (Downy woodpecker) (Eukaryotes > Animals > Birds > other Telluraves)
The steps and any description are KEGG's general ones. This genome's genes are matched to them by orthology.

## Genes
  ATP6V0A4 (104296552): V-type proton ATPase 116 kDa subunit a isoform 4 [K02154]
  TCIRG1 (104299806): V-type proton ATPase 116 kDa subunit a isoform 3 [K02154]
  ATP6V0A2 (104308370): V-type proton ATPase 116 kDa subunit a isoform 2 [K02154]
  ATP6V0A1 (104309597): V-type proton ATPase 116 kDa subunit a isoform 1 [K02154]
  ATP6V0D1 (104304643): V-type proton ATPase subunit d 1 [K02146]
  ATP6V0D2 (104309199): V-type proton ATPase subunit d 2 [K02146]
  ATP6V1H (104303098): V-type proton ATPase subunit H [K02144]
  ATP6AP1 (104296483): V-type proton ATPase subunit S1 [K03662]
  ATP6V0B (104301557): V-type proton ATPase 21 kDa proteolipid subunit [K03661]
  DMXL2 (104297323): dmX-like protein 2 isoform X1 [K24155]
  DMXL1 (104304756): dmX-like protein 1 isoform X1 [K24155]
  WDR7 (104306267): WD repeat-containing protein 7 [K24738]
  NCOA7 (104308348): nuclear receptor coactivator 7 isoform X1 [K25442]
  CTSA (104301473): lysosomal protective protein [K13289; EC 3.4.16.5]
  CTSB (104306746): cathepsin B [K01363; EC 3.4.22.1]
  CTSC (104301167): dipeptidyl peptidase 1 [K01275; EC 3.4.14.1]
  CTSD (104303179): cathepsin D [K01379; EC 3.4.23.5]
  CTSE (104304783): cathepsin E [K01382; EC 3.4.23.34]
  104305539: cathepsin E-A-like [K01382; EC 3.4.23.34]
  104300279: mast cell protease 1A-like [K01319; EC 3.4.21.20]
  CTSH (104297403): pro-cathepsin H [K01366; EC 3.4.22.16]
  CTSL (104298792): cathepsin L1 [K01365; EC 3.4.22.15]
  104300452: cathepsin L1-like [K01365; EC 3.4.22.15]
  CTSO (104298779): cathepsin O [K01374; EC 3.4.22.42]
  CTSZ (104302676): cathepsin Z [K08568; EC 3.4.18.1]
  LGMN (104306335): legumain [K01369; EC 3.4.22.34]
  TPP1 (104302340): tripeptidyl-peptidase 1 [K01279; EC 3.4.14.9]
  GLA (104306355): alpha-galactosidase A [K01189; EC 3.2.1.22]
  GLB1 (104304264): beta-galactosidase [K12309; EC 3.2.1.23]
  GAA (104297964): lysosomal alpha-glucosidase [K12316; EC 3.2.1.20]
  104310251: glucosylceramidase-like [K01201; EC 3.2.1.45]
  GBA1 (104310256): glucosylceramidase-like [K01201; EC 3.2.1.45]
  104310271: glucosylceramidase-like [K01201; EC 3.2.1.45]
  IDUA (104307693): alpha-L-iduronidase [K01217; EC 3.2.1.76]
  NAGA (104301984): alpha-N-acetylgalactosaminidase [K01204; EC 3.2.1.49]
  NAGLU (104309598): alpha-N-acetylglucosaminidase [K01205; EC 3.2.1.50]
  GALC (104304132): galactocerebrosidase [K01202; EC 3.2.1.46]
  GUSB (104302751): beta-glucuronidase [K01195; EC 3.2.1.31]
  FUCA2 (104301044): plasma alpha-L-fucosidase [K01206; EC 3.2.1.51]
  FUCA1 (104307480): tissue alpha-L-fucosidase [K01206; EC 3.2.1.51]
  HEXB (104299700): beta-hexosaminidase subunit beta [K12373; EC 3.2.1.52]
  HEXA (104300705): beta-hexosaminidase subunit alpha [K12373; EC 3.2.1.52]
  MANBA (104307764): beta-mannosidase [K01192; EC 3.2.1.25]
  104296369: hyaluronidase-1-like [K01197; EC 3.2.1.35]
  SPAM1 (104299985): hyaluronidase PH-20 [K01197; EC 3.2.1.35]
  HYAL1 (104300395): LOW QUALITY PROTEIN: hyaluronidase-1 [K01197; EC 3.2.1.35]
  HYAL2 (104300416): hyaluronidase-2 [K01197; EC 3.2.1.35]
  HYAL3 (104306684): hyaluronidase-3 [K01197; EC 3.2.1.35]
  ARSA (104306214): arylsulfatase A [K01134; EC 3.1.6.8]
  ARSB (104309469): arylsulfatase B [K01135; EC 3.1.6.12]
  ARSG (104302181): arylsulfatase G [K12381; EC 3.1.6.-]
  GALNS (104303833): N-acetylgalactosamine-6-sulfatase [K01132; EC 3.1.6.4]
  GNS (104305216): N-acetylglucosamine-6-sulfatase [K01137; EC 3.1.6.14]
  IDS (104301172): iduronate 2-sulfatase [K01136; EC 3.1.6.13]
  SGSH (104297963): N-sulphoglucosamine sulphohydrolase [K01565; EC 3.10.1.1]
  LIPA (104297731): lysosomal acid lipase/cholesteryl ester hydrolase [K01052; EC 3.1.1.13]
  104297780: LOW QUALITY PROTEIN: lysosomal acid lipase/cholesteryl ester hydrolase-like [K01052; EC 3.1.1.13]
  104310245: lipase member K-like [K01052; EC 3.1.1.13]
  PLA2G15 (104299025): group XV phospholipase A2 [K06129; EC 3.1.1.5]
  DNASE2B (104300111): deoxyribonuclease-2-beta [K01158; EC 3.1.22.1]
  ACP2 (104297447): lysosomal acid phosphatase [K14410; EC 3.1.3.2]
  ASAH1 (104304171): acid ceramidase [K12348; EC 3.5.1.23]
  AGA (104296542): N(4)-(beta-N-acetylglucosaminyl)-L-asparaginase [K01444; EC 3.5.1.26]
  104298701: LOW QUALITY PROTEIN: proactivator polypeptide-like [K12382]
  104298702: proactivator polypeptide [K12382]
  GM2A (104310103): ganglioside GM2 activator [K12383]
  PPT1 (104307475): palmitoyl-protein thioesterase 1 [K01074; EC 3.1.2.22]
  LAMP1 (104298651): lysosome-associated membrane glycoprotein 1 [K06528]
  LAMP2 (104301192): lysosome-associated membrane glycoprotein 2 [K06528]
  LAMP3 (104303030): lysosome-associated membrane glycoprotein 3 [K06562]
  SCARB2 (104296179): lysosome membrane protein 2 [K12384]
  NPC1 (104303926): Niemann-Pick C1 protein [K12385]
  NPC2 (104308238): epididymal secretory protein E1 [K13443]
  CTNS (104302733): cystinosin [K12386]
  SLC17A5 (104301301): sialin [K12301]
  SLC11A1 (104309811): natural resistance-associated macrophage protein 1 [K12347]
  SLC11A2 (104306251): natural resistance-associated macrophage protein 2-like [K21398]
  LAPTM4B (104302441): lysosomal-associated transmembrane protein 4B [K12387]
  LAPTM4A (104308279): lysosomal-associated transmembrane protein 4A [K12387]
  LAPTM5 (104309304): lysosomal-associated transmembrane protein 5 [K12387]
  ABCA2 (104300183): ATP-binding cassette sub-family A member 2 [K05642]
  ABCB9 (104308387): ATP-binding cassette sub-family B member 9 [K05656]
  ENTPD4 (104297802): LOW QUALITY PROTEIN: ectonucleoside triphosphate diphosphohydrolase 4 [K12305; EC 3.6.1.6]
  CLN5 (104310322): ceroid-lipofuscinosis neuronal protein 5 [K12390]
  MFSD8 (104296226): LOW QUALITY PROTEIN: major facilitator superfamily domain-containing protein 8 [K12307]
  HGSNAT (104304153): heparan-alpha-glucosaminide N-acetyltransferase [K10532; EC 2.3.1.78]
  SUMF1 (104309254): sulfatase-modifying factor 1 [K13444; EC 1.8.3.7]
  GNPTAB (104296557): N-acetylglucosamine-1-phosphotransferase subunits alpha/beta [K08239; EC 2.7.8.17]
  GNPTG (104298799): N-acetylglucosamine-1-phosphotransferase subunit gamma [K10087]
  IGF2R (104307731): cation-independent mannose-6-phosphate receptor [K06564]
  M6PR (104306893): LOW QUALITY PROTEIN: cation-dependent mannose-6-phosphate receptor [K10089]
  CLTA (104304864): clathrin light chain A [K04644]
  CLTB (104303986): LOW QUALITY PROTEIN: clathrin light chain B [K04645]
  CLTC (104302210): clathrin heavy chain 1 isoform X1 [K04646]
  CLTCL1 (104309680): clathrin heavy chain 1-like [K04646]
  AP1G1 (104307842): AP-1 complex subunit gamma-1 isoform X1 [K12391]
  AP1B1 (104308562): AP-1 complex subunit beta-1 [K12392]
  AP1M1 (104300343): AP-1 complex subunit mu-1 [K12393]
  AP1S2 (104304749): AP-1 complex subunit sigma-2 [K12394]
  AP1S3 (104297649): LOW QUALITY PROTEIN: AP-1 complex subunit sigma-3 [K12395]
  AP3D1 (104300752): LOW QUALITY PROTEIN: AP-3 complex subunit delta-1 [K12396]
  AP3B2 (104298380): AP-3 complex subunit beta-2 [K12397]
  AP3B1 (104307976): AP-3 complex subunit beta-1 [K12397]
  AP3M1 (104297666): AP-3 complex subunit mu-1 [K12398]
  AP3M2 (104301264): AP-3 complex subunit mu-2 [K12398]
  AP3S2 (104297410): AP-3 complex subunit sigma-2 [K12399]
  AP3S1 (104301716): LOW QUALITY PROTEIN: AP-3 complex subunit sigma-1 [K12399]
  AP4E1 (104297320): LOW QUALITY PROTEIN: AP-4 complex subunit epsilon-1 [K12400]
  AP4B1 (104296311): AP-4 complex subunit beta-1 [K12401]
  AP4S1 (104309425): AP-4 complex subunit sigma-1 [K12403]
  GGA3 (104297928): ADP-ribosylation factor-binding protein GGA3 isoform X1 [K12404]
  GGA1 (104302037): ADP-ribosylation factor-binding protein GGA1 isoform X1 [K12404]
  GGA2 (104306928): ADP-ribosylation factor-binding protein GGA2 [K12404]
  LITAF (104298736): lipopolysaccharide-induced tumor necrosis factor-alpha factor [K19363]
  MEAK7 (104303799): TLD domain-containing protein 1 isoform X1 [K27947]

This pathway is Lysosome - Dryobates pubescens (Downy woodpecker).
KEGG pathway dpub04142
Class: Cellular Processes > Transport and catabolism

Lysosomes are membrane-delimited organelles in animal cells serving as the cell's main digestive compartment to which all sorts of macromolecules are delivered for degradation. They contain more than 40 hydrolases in an acidic environment (pH of about 5). After synthesis in the ER, lysosomal enzymes are decorated with mannose-6-phosphate residues, which are recognized by mannose-6-phosphate receptors in the trans-Golgi network. They are packaged into clathrin-coated vesicles and are transported to late endosomes. Substances for digestion are acquired by the lysosomes via a series of processes including endocytosis, phagocytosis, and autophagy.
